Pathway: Riboflavin metabolism - Mercurialis annua (annual mercury)
KEGG pathway mean00740
Organism: Mercurialis annua (annual mercury) (Eukaryotes > Plants > Eudicots > Spurge family)
Projected from a reference pathway through KEGG orthologs, so not all of it need apply to this organism.
Only part of this genome's gene assignments is listed here.
Class: Metabolism > Metabolism of cofactors and vitamins

## Riboflavin biosynthesis, plants and bacteria, GTP => riboflavin/FMN/FAD (module M00125, complete in this genome)
Step 1: GTP => 2,5-Diamino-6-(5-phospho-D-ribosylamino)pyrimidin-4(3H)-one. GTP + 4 H2O <=> Formate + 2,5-Diamino-6-(5-phospho-D-ribosylamino)pyrimidin-4(3H)-one + 2 Orthophosphate (R00425, EC 3.5.4.25). Catalysed by 3,4-dihydroxy 2-butanone 4-phosphate synthase / GTP cyclohydrolase II: 126654548, 126655793, 126660683.
Step 2: 2,5-Diamino-6-(5-phospho-D-ribosylamino)pyrimidin-4(3H)-one => 5-Amino-6-(5'-phosphoribosylamino)uracil. 2,5-Diamino-6-(5-phospho-D-ribosylamino)pyrimidin-4(3H)-one + H2O <=> 5-Amino-6-(5'-phosphoribosylamino)uracil + Ammonia (R03459, EC 3.5.4.26). Catalysed by diaminohydroxyphosphoribosylaminopyrimidine deaminase / 5-amino-6-(5-phosphoribosylamino)uracil reductase: 126656045, 126687152.
Step 3: 5-Amino-6-(5'-phosphoribosylamino)uracil => 5-Amino-6-(5'-phospho-D-ribitylamino)uracil. 5-Amino-6-(5'-phospho-D-ribitylamino)uracil + NADP+ <=> 5-Amino-6-(5'-phosphoribosylamino)uracil + NADPH + H+ (R03458, EC 1.1.1.193). Catalysed by diaminohydroxyphosphoribosylaminopyrimidine deaminase / 5-amino-6-(5-phosphoribosylamino)uracil reductase: 126656045, 126687152.
Step 4: 5-Amino-6-(5'-phospho-D-ribitylamino)uracil => 5-Amino-6-(1-D-ribitylamino)uracil. 5-Amino-6-(5'-phospho-D-ribitylamino)uracil + H2O <=> 5-Amino-6-(1-D-ribitylamino)uracil + Orthophosphate (R07280, EC 3.1.3.104). Catalysed by FMN hydrolase / 5-amino-6-(5-phospho-D-ribitylamino)uracil phosphatase: 126666637; 5-amino-6-(5-phospho-D-ribitylamino)uracil phosphatase: 126678788.
Step 5: New starting compound: D-Ribulose 5-phosphate => L-3,4-Dihydroxybutan-2-one 4-phosphate. D-Ribulose 5-phosphate <=> L-3,4-Dihydroxybutan-2-one 4-phosphate + Formate (R07281, EC 4.1.99.12). Catalysed by 3,4-dihydroxy 2-butanone 4-phosphate synthase / GTP cyclohydrolase II: 126654548, 126655793, 126660683.
Step 6: 5-Amino-6-(1-D-ribitylamino)uracil + L-3,4-Dihydroxybutan-2-one 4-phosphate => 6,7-Dimethyl-8-(D-ribityl)lumazine. 5-Amino-6-(1-D-ribitylamino)uracil + L-3,4-Dihydroxybutan-2-one 4-phosphate <=> 6,7-Dimethyl-8-(D-ribityl)lumazine + 2 H2O + Orthophosphate (R04457, EC 2.5.1.78). Catalysed by 6,7-dimethyl-8-ribityllumazine synthase: 126677521, 126686714.
Step 7: 6,7-Dimethyl-8-(D-ribityl)lumazine => Riboflavin. 2 6,7-Dimethyl-8-(D-ribityl)lumazine <=> Riboflavin + 5-Amino-6-(1-D-ribitylamino)uracil (R00066, EC 2.5.1.9). Catalysed by riboflavin synthase: 126656766.
Step 8: Riboflavin => FMN. ATP + Riboflavin <=> ADP + FMN (R00549, EC 2.7.1.26). Catalysed by riboflavin kinase / FMN hydrolase: 126666086, 126676619.
Step 9: FMN => FAD. ATP + FMN <=> Diphosphate + FAD (R00161, EC 2.7.7.2). Catalysed by FAD synthetase: 126682712.

## Further reactions
  FMN => Riboflavin. FMN + H2O <=> Riboflavin + Orthophosphate (R00548, EC 3.1.3.102, 3.1.3.2). Catalysed by tartrate-resistant acid phosphatase type 5: 126666868, 126682382, 126683469; FMN hydrolase / 5-amino-6-(5-phospho-D-ribitylamino)uracil phosphatase: 126666637; riboflavin kinase / FMN hydrolase: 126666086, 126676619.
  FAD => FMN. FAD + H2O <=> AMP + FMN (R00160, EC 3.6.1.18, 3.6.1.9). Catalysed by ectonucleotide pyrophosphatase/phosphodiesterase family member 1/3: 126669244, 126682666; ADP-ribose/FAD diphosphatase: 126678919.
  Prenol => Dimethylallyl phosphate. Prenol + ATP <=> Dimethylallyl phosphate + ADP (R12897, EC 2.7.1.-). Catalysed by hydroxyethylthiazole kinase: 126669712.

## Modules complete in this genome
  Riboflavin biosynthesis, plants and bacteria, GTP => riboflavin/FMN/FAD (M00125)
